Organism: Salvia bowleyana
Source: MapMan bin assignment (PLAZA 5.0)

Genes assigned to this bin (14):
SalBow6G2393 SalBow8G1562 SalBow8G4072 SalBow8G2699 SalBow7G3451 SalBow6G5591 SalBow7G3354 SalBow5G5500 SalBow4G2905 SalBow5G1033 SalBow8G1963 SalBow8G3779 SalBow1G4297 SalBow6G1073

MapMan bin: Lipid metabolism > lipid trafficking > endoplasmic reticulum-plastid lipid transfer > phospholipid transverse translocation > ALA-ALIS flippase complex > P4-type ATPase component ALA
Identifier: 5.8.2.1.1.1
Parent bin: Lipid metabolism > lipid trafficking > endoplasmic reticulum-plastid lipid transfer > phospholipid transverse translocation > ALA-ALIS flippase complex
